KDO(2)-lipid A biosynthesis in Pseudomonas savastanoi pv. phaseolicola 1448A

Class: Glycolipid biosynthesis. Proteins placed by automatic annotation (unreviewed entries).

Sub-pathway: KDO(2)-lipid A from CMP-3-deoxy-D-manno-octulosonate and lipid IV(A)
Step 3 of 4: Kdo2-lipid IVA acyltransferase (EC 2.3.1.241). Genes: htrB (PSPPH_1607, Q48L72)
  an alpha-Kdo-(2->4)-alpha-Kdo-(2->6)-lipid IVA + a fatty acyl-[ACP] = an alpha-Kdo-(2->4)-alpha-Kdo-(2->6)-(acyl)-lipid IVA + holo-[ACP] [RHEA:69396]

Not placed at a step:
Other members. Genes: acpP (PSPPH_1642, Q48L40)
